Pathway: Butanoate metabolism - Polaribacter huanghezhanensis
KEGG pathway phg00650
Organism: Polaribacter huanghezhanensis (Prokaryotes > Bacteria > Bacteroidota > Polaribacter)
Genes are placed on KEGG's reference pathway by orthology. The organism may not use every step.
Class: Metabolism > Carbohydrate metabolism

Reactions:
- Acetyl-CoA <=> Acetoacetyl-CoA. 2 Acetyl-CoA <=> CoA + Acetoacetyl-CoA (R00238, EC 2.3.1.9). Catalysed by acetyl-CoA C-acetyltransferase: phaA (KCTC32516_01650).
- (S)-3-Hydroxy-3-methylglutaryl-CoA => Acetoacetate + Acetyl-CoA. (S)-3-Hydroxy-3-methylglutaryl-CoA <=> Acetyl-CoA + Acetoacetate (R01360, EC 4.1.3.4). Catalysed by hydroxymethylglutaryl-CoA lyase: yngG (KCTC32516_01912).
- Acetoacetate <=> Acetoacetyl-CoA. Succinyl-CoA + Acetoacetate <=> Succinate + Acetoacetyl-CoA (R00410, EC 2.8.3.5). Catalysed by 3-oxoacid CoA-transferase subunit A: scoA (KCTC32516_00800); 3-oxoacid CoA-transferase subunit B: scoB (KCTC32516_00799).
- Succinate <=> Fumarate. Quinone + Succinate <=> Hydroquinone + Fumarate (R02164, EC 1.3.5.1). Catalysed by succinate dehydrogenase flavoprotein subunit: frdA (KCTC32516_00669); succinate dehydrogenase iron-sulfur subunit: frdB (KCTC32516_00670); succinate dehydrogenase cytochrome b subunit: KCTC32516_00668.
- Crotonoyl-CoA => Butanoyl-CoA. Butanoyl-CoA + NAD+ <=> Crotonoyl-CoA + NADH + H+ (R01171, EC 1.3.1.44). Catalysed by enoyl-[acyl-carrier protein] reductase / trans-2-enoyl-CoA reductase (NAD+): fabV (KCTC32516_01693).
- Crotonoyl-CoA <=> (S)-3-Hydroxybutanoyl-CoA. (S)-3-Hydroxybutanoyl-CoA <=> Crotonoyl-CoA + H2O (R03026, EC 4.2.1.150). Catalysed by short-chain-enoyl-CoA hydratase: KCTC32516_00944.
- (S)-3-Hydroxybutanoyl-CoA <=> Acetoacetyl-CoA. (S)-3-Hydroxybutanoyl-CoA + NAD+ <=> Acetoacetyl-CoA + NADH + H+ (R01975, EC 1.1.1.35). Catalysed by 3-hydroxyacyl-CoA dehydrogenase: fadN (KCTC32516_01539).
- (S)-3-Hydroxybutanoyl-CoA <=> Acetoacetyl-CoA. (S)-3-Hydroxybutanoyl-CoA + NADP+ <=> Acetoacetyl-CoA + NADPH + H+ (R01976, EC 1.1.1.157). Catalysed by 3-hydroxybutyryl-CoA dehydrogenase: mmgB (KCTC32516_01845).
